Organism: Vaccinium macrocarpon
Source: MapMan bin assignment (PLAZA 5.0)

UDP-glucose:sterol glucosyltransferase (3):
vmacro01458, vmacro02743, vmacro10398

MapMan bin: Lipid metabolism > phytosterol biosynthesis > phytosterol glycosylation
Identifier: 5.5.3
Parent bin: Lipid metabolism > phytosterol biosynthesis
Child terms with annotated genes: Lipid metabolism > phytosterol biosynthesis > phytosterol glycosylation > UDP-glucose:sterol glucosyltransferase (3)
